Protein modification > glycosylation > N-linked glycosylation > oligosaccharyl transferase (OST) complex > component OST2
Manihot esculenta, MapMan bin assignment (MapMan store resource 540)

Identifier: 18.1.1.5.2
Parent bin: Protein modification > glycosylation > N-linked glycosylation > oligosaccharyl transferase (OST) complex

Genes assigned to this bin (2):
- manes.s009900
- manes.s071300
